Cell Envelope Biosynthesis in Lyngbya aestuarii BL J
Subsystem of EMBL GEMs Lyngbya aestuarii BL J, a genome-scale metabolic model of Lyngbya aestuarii BL J. It holds 99 reactions and 40 genes.
The model file names no subsystems; reactions are grouped by the subsystem or pathway that their identifiers have in BiGG, VMH, KEGG or MetaCyc, so a group may be only a fragment of its pathway.

- Acetoacetyl-ACP + H+ + NADPH <=> (3R)-3-Hydroxyacyl-[acyl-carrier protein] + NADP+ in the cytosol. 3-oxoacyl-[acyl-carrier-protein] reductase (n-C4:0) (EC 1.1.1.100), encoded by WP_023067005.1 or WP_023067097.1 or WP_023067422.1 or WP_023069274.1.
- (3R)-3-Hydroxyacyl-[acyl-carrier protein] => But-2-enoyl-[acyl-carrier protein] + H2O in the cytosol. 3-hydroxyacyl-[acyl-carrier-protein] dehydratase (n-C4:0) (EC 4.2.1.58), encoded by WP_023068256.1.
- But-2-enoyl-[acyl-carrier protein] + H+ + NADPH => Butyryl-ACP (n-C4:0ACP) + NADP+ in the cytosol. Enoyl-[acyl-carrier-protein] reductase (NADPH) (n-C4:0) (EC 2.3.1.86), encoded by WP_023068152.1.
- Butyryl-ACP (n-C4:0ACP) + H+ + Malonyl-[acyl-carrier protein] => 3-Oxohexanoyl-[acyl-carrier protein] + Acyl carrier protein + CO2 in the cytosol. 3-oxoacyl-[acyl-carrier-protein] synthase (n-C6:0) (EC 2.3.1.86), encoded by WP_023067102.1 or WP_023068679.1.
- 3-Oxohexanoyl-[acyl-carrier protein] + H+ + NADPH <=> (R)-3-Hydroxyhexanoyl-[acyl-carrier protein] + NADP+ in the cytosol. 3-oxoacyl-[acyl-carrier-protein] reductase (n-C6:0) (EC 2.3.1.86), encoded by WP_023067005.1 or WP_023067097.1 or WP_023067422.1 or WP_023069274.1.
- (R)-3-Hydroxyhexanoyl-[acyl-carrier protein] => H2O + Trans-Hex-2-enoyl-[acyl-carrier protein] in the cytosol. 3-hydroxyacyl-[acyl-carrier-protein] dehydratase (n-C6:0) (EC 4.2.1.59), encoded by WP_023068256.1.
- H+ + NADPH + Trans-Hex-2-enoyl-[acyl-carrier protein] => Hexanoyl-ACP (n-C6:0ACP) + NADP+ in the cytosol. Enoyl-[acyl-carrier-protein] reductase (NADPH) (n-C6:0) (EC 2.3.1.86), encoded by WP_023068152.1.
- H+ + Hexanoyl-ACP (n-C6:0ACP) + Malonyl-[acyl-carrier protein] => 3-Oxooctanoyl-[acyl-carrier protein] + Acyl carrier protein + CO2 in the cytosol. 3-oxoacyl-[acyl-carrier-protein] synthase (n-C8:0) (EC 2.3.1.86), encoded by WP_023067102.1 or WP_023068679.1.
- 3-Oxooctanoyl-[acyl-carrier protein] + H+ + NADPH <=> (R)-3-Hydroxyoctanoyl-[acyl-carrier protein] + NADP+ in the cytosol. 3-oxoacyl-[acyl-carrier-protein] reductase (n-C8:0) (EC 2.3.1.86), encoded by WP_023067005.1 or WP_023067097.1 or WP_023067422.1 or WP_023069274.1.
- (R)-3-Hydroxyoctanoyl-[acyl-carrier protein] => H2O + Trans-Oct-2-enoyl-[acyl-carrier protein] in the cytosol. 3-hydroxyacyl-[acyl-carrier-protein] dehydratase (n-C8:0) (EC 4.2.1.59), encoded by WP_023068256.1.
- H+ + NADPH + Trans-Oct-2-enoyl-[acyl-carrier protein] => NADP+ + Octanoyl-ACP (n-C8:0ACP) in the cytosol. Enoyl-[acyl-carrier-protein] reductase (NADPH) (n-C8:0) (EC 2.3.1.86), encoded by WP_023068152.1.
- H+ + Malonyl-[acyl-carrier protein] + Octanoyl-ACP (n-C8:0ACP) => 3-Oxodecanoyl-[acyl-carrier protein] + Acyl carrier protein + CO2 in the cytosol. 3-oxoacyl-[acyl-carrier-protein] synthase (n-C10:0) (EC 2.3.1.86), encoded by WP_023067102.1 or WP_023068679.1.
- 3-Oxodecanoyl-[acyl-carrier protein] + H+ + NADPH <=> (R)-3-Hydroxydecanoyl-[acyl-carrier protein] + NADP+ in the cytosol. 3-oxoacyl-[acyl-carrier-protein] reductase (n-C10:0) (EC 2.3.1.86), encoded by WP_023067005.1 or WP_023067097.1 or WP_023067422.1 or WP_023069274.1.
- (R)-3-Hydroxydecanoyl-[acyl-carrier protein] => H2O + Trans-Dec-2-enoyl-[acyl-carrier protein] in the cytosol. 3-hydroxyacyl-[acyl-carrier-protein] dehydratase (n-C10:0) (EC 4.2.1.59), encoded by WP_023068256.1.
- H+ + NADPH + Trans-Dec-2-enoyl-[acyl-carrier protein] => Decanoyl-ACP (n-C10:0ACP) + NADP+ in the cytosol. Enoyl-[acyl-carrier-protein] reductase (NADPH) (n-C10:0) (EC 2.3.1.86), encoded by WP_023068152.1.
- Decanoyl-ACP (n-C10:0ACP) + H+ + Malonyl-[acyl-carrier protein] => 3-Oxododecanoyl-[acyl-carrier protein] + Acyl carrier protein + CO2 in the cytosol. 3-oxoacyl-[acyl-carrier-protein] synthase (n-C12:0) (EC 2.3.1.86), encoded by WP_023067102.1 or WP_023068679.1.
- 3-Oxododecanoyl-[acyl-carrier protein] + H+ + NADPH <=> (R)-3-Hydroxydodecanoyl-[acyl-carrier protein] + NADP+ in the cytosol. 3-oxoacyl-[acyl-carrier-protein] reductase (n-C12:0) (EC 2.3.1.86), encoded by WP_023067005.1 or WP_023067097.1 or WP_023067422.1 or WP_023069274.1.
- (R)-3-Hydroxydodecanoyl-[acyl-carrier protein] => H2O + Trans-Dodec-2-enoyl-[acyl-carrier protein] in the cytosol. 3-hydroxyacyl-[acyl-carrier-protein] dehydratase (n-C12:0) (EC 4.2.1.59), encoded by WP_023068256.1.
- H+ + NADPH + Trans-Dodec-2-enoyl-[acyl-carrier protein] => Dodecanoyl-ACP (n-C12:0ACP) + NADP+ in the cytosol. Enoyl-[acyl-carrier-protein] reductase (NADPH) (n-C12:0) (EC 2.3.1.86), encoded by WP_023068152.1.
- Dodecanoyl-ACP (n-C12:0ACP) + H+ + Malonyl-[acyl-carrier protein] => 3-Oxotetradecanoyl-[acyl-carrier protein] + Acyl carrier protein + CO2 in the cytosol. 3-oxoacyl-[acyl-carrier-protein] synthase (n-C14:0) (EC 2.3.1.86), encoded by WP_023067102.1 or WP_023068679.1.
- 3-Oxotetradecanoyl-[acyl-carrier protein] + H+ + NADPH <=> (R)-3-Hydroxytetradecanoyl-[acyl-carrier protein] + NADP+ in the cytosol. 3-oxoacyl-[acyl-carrier-protein] reductase (n-C14:0) (EC 2.3.1.86), encoded by WP_023067005.1 or WP_023067097.1 or WP_023067422.1 or WP_023069274.1.
- (R)-3-Hydroxytetradecanoyl-[acyl-carrier protein] => H2O + Trans-Tetradec-2-enoyl-[acyl-carrier protein] in the cytosol. 3-hydroxyacyl-[acyl-carrier-protein] dehydratase (n-C14:0) (EC 4.2.1.59), encoded by WP_023068256.1.
- H+ + NADPH + Trans-Tetradec-2-enoyl-[acyl-carrier protein] => Myristoyl-ACP (n-C14:0ACP) + NADP+ in the cytosol. Enoyl-[acyl-carrier-protein] reductase (NADPH) (n-C14:0) (EC 2.3.1.86), encoded by WP_023068152.1.
- H+ + Malonyl-[acyl-carrier protein] + Myristoyl-ACP (n-C14:0ACP) => 3-Oxohexadecanoyl-[acyl-carrier protein] + Acyl carrier protein + CO2 in the cytosol. 3-oxoacyl-[acyl-carrier-protein] synthase (n-C16:0) (EC 2.3.1.86), encoded by WP_023067102.1 or WP_023068679.1.
- 3-Oxohexadecanoyl-[acyl-carrier protein] + H+ + NADPH <=> R-3-hydroxypalmitoyl-[acyl-carrier protein] + NADP+ in the cytosol. 3-oxoacyl-[acyl-carrier-protein] reductase (n-C16:0) (EC 2.3.1.86), encoded by WP_023067005.1 or WP_023067097.1 or WP_023067422.1 or WP_023069274.1.
- R-3-hydroxypalmitoyl-[acyl-carrier protein] => H2O + Trans-Hexadec-2-enoyl-[acyl-carrier protein] in the cytosol. 3-hydroxyacyl-[acyl-carrier-protein] dehydratase (n-C16:0) (EC 4.2.1.59), encoded by WP_023068256.1.
- H+ + NADPH + Trans-Hexadec-2-enoyl-[acyl-carrier protein] => NADP+ + Palmitoyl-ACP (n-C16:0ACP) in the cytosol. Enoyl-[acyl-carrier-protein] reductase (NADPH) (n-C16:0) (EC 1.3.1.10), encoded by WP_023068152.1.
- H+ + Malonyl-[acyl-carrier protein] + Palmitoyl-ACP (n-C16:0ACP) => 3-Oxooctadecanoyl-[acyl-carrier protein] + Acyl carrier protein + CO2 in the cytosol. 3-oxoacyl-[acyl-carrier-protein] synthase (n-C18:0) (EC 2.3.1.41), encoded by WP_023067102.1 or WP_023068679.1.
- 3-Oxooctadecanoyl-[acyl-carrier protein] + H+ + NADPH <=> (R)-3-Hydroxyoctadecanoyl-[acyl-carrier protein] + NADP+ in the cytosol. 3-oxoacyl-[acyl-carrier-protein] reductase (n-C18:0) (EC 1.1.1.100), encoded by WP_023067005.1 or WP_023067097.1 or WP_023067422.1 or WP_023069274.1.
- (R)-3-Hydroxyoctadecanoyl-[acyl-carrier protein] => H2O + Trans-octadec-2-enoyl-[acyl-carrier protein] in the cytosol. 3-hydroxyacyl-[acyl-carrier-protein] dehydratase (n-C18:0) (EC 4.2.1.61), encoded by WP_023068256.1.
- H+ + NADPH + Trans-octadec-2-enoyl-[acyl-carrier protein] => NADP+ + Octadecanoyl-ACP (n-C18:0ACP) in the cytosol. Enoyl-[acyl-carrier-protein] reductase (NADPH) (n-C18:0) (EC 1.3.1.10), encoded by WP_023068152.1.
- Acyl carrier protein + ATP + Tetradecanoate (n-C14:0) => AMP + Myristoyl-ACP (n-C14:0ACP) + Diphosphate in the cytosol. Acyl-[acyl-carrier-protein] synthetase (n-C14:0) (EC 6.2.1.20), encoded by WP_023066320.1 or WP_040483533.1 or (WP_023067086.1 and WP_040483533.1).
- Acyl carrier protein + ATP + Tetradecenoate (n-C14:1) => AMP + Diphosphate + Cis-tetradec-7-enoyl-[acyl-carrier protein] (n-C14:1) in the cytosol. Acyl-[acyl-carrier-protein] synthetase  (n-C14:1) (EC 6.2.1.20), encoded by WP_023066320.1 or WP_040483533.1 or (WP_023067086.1 and WP_040483533.1).
- H+ + Malonyl-[acyl-carrier protein] + Cis-tetradec-7-enoyl-[acyl-carrier protein] (n-C14:1) => 3-oxo-cis-palm-9-eoyl-[acyl-carrier protein] + Acyl carrier protein + CO2 in the cytosol. 3-oxoacyl-[acyl-carrier-protein] synthase (n-C16:1) (EC 2.3.1.41), encoded by WP_023067102.1 or WP_023068679.1.
- 3-oxo-cis-palm-9-eoyl-[acyl-carrier protein] + H+ + NADPH => (R)-3-hydroxy-cis-palm-9-eoyl-[acyl-carrier protein] + NADP+ in the cytosol. 3-oxoacyl-[acyl-carrier-protein] reductase (n-C16:1) (EC 1.1.1.100), encoded by WP_023067005.1 or WP_023067097.1 or WP_023067422.1 or WP_023069274.1.
- (R)-3-hydroxy-cis-palm-9-eoyl-[acyl-carrier protein] => H2O + Trans-3-cis-9-palmitoleoyl-[acyl-carrier protein] in the cytosol. 3-hydroxyacyl-[acyl-carrier-protein] dehydratase (n-C16:1) (EC 4.2.1.61), encoded by WP_023068256.1.
- H+ + NADPH + Trans-3-cis-9-palmitoleoyl-[acyl-carrier protein] => Cis-hexadec-9-enoyl-[acyl-carrier protein] (n-C16:1) + NADP+ in the cytosol. Enoyl-[acyl-carrier-protein] reductase (NADPH) (n-C16:1) (EC 1.3.1.10), encoded by WP_023068152.1.
- H+ + Cis-hexadec-9-enoyl-[acyl-carrier protein] (n-C16:1) + Malonyl-[acyl-carrier protein] => 3-oxo-cis-vacc-11-enoyl-[acyl-carrier protein] + Acyl carrier protein + CO2 in the cytosol. 3-oxoacyl-[acyl-carrier-protein] synthase (n-C18:1) (EC 2.3.1.179), encoded by WP_023067102.1 or WP_023068679.1.
- 3-oxo-cis-vacc-11-enoyl-[acyl-carrier protein] + H+ + NADPH => (R)-3-hydroxy-cis-vacc-11-enoyl-[acyl-carrier protein] + NADP+ in the cytosol. 3-oxoacyl-[acyl-carrier-protein] reductase (n-C18:1) (EC 1.1.1.100), encoded by WP_023067005.1 or WP_023067097.1 or WP_023067422.1 or WP_023069274.1.
- (R)-3-hydroxy-cis-vacc-11-enoyl-[acyl-carrier protein] => H2O + Trans-3-cis-11-vacceoyl-[acyl-carrier protein] in the cytosol. 3-hydroxyacyl-[acyl-carrier-protein] dehydratase (n-C18:1) (EC 4.2.1.61), encoded by WP_023068256.1.
- H+ + NADPH + Trans-3-cis-11-vacceoyl-[acyl-carrier protein] => NADP+ + Cis-octadec-11-enoyl-[acyl-carrier protein] (n-C18:1) in the cytosol. Enoyl-[acyl-carrier-protein] reductase (NADPH) (n-C18:1) (EC 1.3.1.10), encoded by WP_023068152.1.
- Acyl carrier protein + ATP + Hexadecanoate (n-C16:0) => AMP + Palmitoyl-ACP (n-C16:0ACP) + Diphosphate in the cytosol. Acyl-[acyl-carrier-protein] synthetase  (n-C16:0) (EC 6.2.1.20), encoded by WP_023066320.1 or WP_040483533.1 or (WP_023067086.1 and WP_040483533.1).
- Acyl carrier protein + ATP + Hexadecenoate (n-C16:1) => AMP + Cis-hexadec-9-enoyl-[acyl-carrier protein] (n-C16:1) + Diphosphate in the cytosol. Acyl-[acyl-carrier-protein] synthetase  (n-C16:1), encoded by WP_023066320.1 or WP_040483533.1 or (WP_023067086.1 and WP_040483533.1).
- Acyl carrier protein + ATP + Octadecenoate (n-C18:1) => AMP + Cis-octadec-11-enoyl-[acyl-carrier protein] (n-C18:1) + Diphosphate in the cytosol. Acyl-[acyl-carrier-protein] synthetase  (n-C18:1), encoded by WP_023066320.1 or WP_040483533.1 or (WP_023067086.1 and WP_040483533.1).
- Acyl carrier protein + ATP + Octadecanoate (n-C18:0) => AMP + Octadecanoyl-ACP (n-C18:0ACP) + Diphosphate in the cytosol. Acyl-[acyl-carrier-protein] synthetase  (n-C18:0) (EC 6.2.1.20), encoded by WP_023066320.1 or (WP_023067086.1 and WP_040483533.1).
- Acyl carrier protein + ATP + Dodecanoate (n-C12:0) => AMP + Dodecanoyl-ACP (n-C12:0ACP) + Diphosphate in the cytosol. Acyl-[acyl-carrier-protein] synthetase  (n-C12:0) (EC 6.2.1.), encoded by WP_023066320.1 or (WP_023067086.1 and WP_040483533.1).
- Acyl carrier protein + ATP + Decanoate (n-C10:0) => AMP + Decanoyl-ACP (n-C10:0ACP) + Diphosphate in the cytosol. Acyl-[acyl-carrier-protein] synthetase  (n-C10:0) (EC 6.2.1.20), encoded by WP_023066320.1 or (WP_023067086.1 and WP_040483533.1).
- Acyl carrier protein + ATP + Octanoate (n-C8:0) => AMP + Octanoyl-ACP (n-C8:0ACP) + Diphosphate in the cytosol. Acyl-[acyl-carrier-protein] synthetase  (n-C8:0) (EC 6.2.1.), encoded by WP_023066320.1 or (WP_023067086.1 and WP_040483533.1).
- H2O + Octanoyl-ACP (n-C8:0ACP) => Acyl carrier protein + H+ + Octanoate (n-C8:0) in the cytosol. Fatty-acyl-ACP hydrolase (EC 3.1.2.21), no gene assigned.
- Trans-Dec-2-enoyl-[acyl-carrier protein] <=> Cis-dec-3-enoyl-[acyl-carrier protein] (n-C10:1) in the cytosol. Trans-2-decenoyl-ACP isomerase, no gene assigned.
- Cis-dec-3-enoyl-[acyl-carrier protein] (n-C10:1) + H+ + Malonyl-[acyl-carrier protein] => 3-oxo-cis-dodec-5-enoyl-[acyl-carrier protein] + Acyl carrier protein + CO2 in the cytosol. 3-oxoacyl-[acyl-carrier-protein] synthase (n-C12:1) (EC 2.3.1.41), encoded by WP_023067102.1 or WP_023068679.1.
- 3-oxo-cis-dodec-5-enoyl-[acyl-carrier protein] + H+ + NADPH => (R)-3-hydroxy-cis-dodec-5-enoyl-[acyl-carrier protein] + NADP+ in the cytosol. 3-oxoacyl-[acyl-carrier-protein] reductase (n-C12:1) (EC 1.1.1.100), encoded by WP_023067005.1 or WP_023067097.1 or WP_023067422.1 or WP_023069274.1.
- (R)-3-hydroxy-cis-dodec-5-enoyl-[acyl-carrier protein] => H2O + Trans-3-cis-5-dodecenoyl-[acyl-carrier protein] in the cytosol. 3-hydroxyacyl-[acyl-carrier-protein] dehydratase (n-C12:1) (EC 4.2.1.61), encoded by WP_023068256.1.
- H+ + NADPH + Trans-3-cis-5-dodecenoyl-[acyl-carrier protein] => Cis-dodec-5-enoyl-[acyl-carrier protein] (n-C12:1) + NADP+ in the cytosol. Enoyl-[acyl-carrier-protein] reductase (NADPH) (n-C12:1) (EC 1.3.1.10), encoded by WP_023068152.1.
- Cis-dodec-5-enoyl-[acyl-carrier protein] (n-C12:1) + H+ + Malonyl-[acyl-carrier protein] => 3-oxo-cis-myristol-7-eoyl-[acyl-carrier protein] + Acyl carrier protein + CO2 in the cytosol. 3-oxoacyl-[acyl-carrier-protein] synthase (n-C14:1) (EC 2.3.1.41), encoded by WP_023067102.1 or WP_023068679.1.
- 3-oxo-cis-myristol-7-eoyl-[acyl-carrier protein] + H+ + NADPH => (R)-3-hydroxy-cis-myristol-7-eoyl-[acyl-carrier protein] + NADP+ in the cytosol. 3-oxoacyl-[acyl-carrier-protein] reductase (n-C14:1) (EC 1.1.1.100), encoded by WP_023067005.1 or WP_023067097.1 or WP_023067422.1 or WP_023069274.1.
- (R)-3-hydroxy-cis-myristol-7-eoyl-[acyl-carrier protein] => H2O + Trans-3-cis-7-myristoleoyl-[acyl-carrier protein] in the cytosol. 3-hydroxyacyl-[acyl-carrier-protein] dehydratase (n-C14:1) (EC 4.2.1.61), encoded by WP_023068256.1.
- H+ + NADPH + Trans-3-cis-7-myristoleoyl-[acyl-carrier protein] => NADP+ + Cis-tetradec-7-enoyl-[acyl-carrier protein] (n-C14:1) in the cytosol. Enoyl-[acyl-carrier-protein] reductase (NADPH) (n-C14:1) (EC 1.3.1.10), encoded by WP_023068152.1.
- 2 D-Alanine + ATP <=> ADP + D-Alanyl-D-alanine + H+ + Phosphate in the cytosol. D-alanine-D-alanine ligase (reversible) (EC 6.3.2.4), encoded by WP_023067233.1 or WP_023068556.1.
- D-Alanyl-D-alanine + ATP + UDP-N-acetylmuramoyl-L-alanyl-D-gamma-glutamyl-meso-2,6-diaminopimelate => ADP + H+ + Phosphate + UDP-N-acetylmuramoyl-L-alanyl-D-glutamyl-meso-2,6-diaminopimeloyl-D-alanyl-D-alanine in the cytosol. UDP-N-acetylmuramoyl-L-alanyl-D-glutamyl-meso-2,6-diaminopimeloyl-D-alanyl-D-alanine synthetase (EC 6.3.2.10), encoded by WP_023069650.1.
- Undecaprenyl phosphate + UDP-N-acetylmuramoyl-L-alanyl-D-glutamyl-meso-2,6-diaminopimeloyl-D-alanyl-D-alanine => Undecaprenyl-diphospho-N-acetylmuramoyl-L-alanyl-D-glutamyl-meso-2,6-diaminopimeloyl-D-alanyl-D-alanine + UMP in the cytosol. Phospho-N-acetylmuramoyl-pentapeptide-transferase (meso-2,6-diaminopimelate) (EC 2.7.8.13), encoded by WP_023067581.1.
- UDP-N-acetyl-D-glucosamine + Undecaprenyl-diphospho-N-acetylmuramoyl-L-alanyl-D-glutamyl-meso-2,6-diaminopimeloyl-D-alanyl-D-alanine => H+ + Undecaprenyl-diphospho-N-acetylmuramoyl-(N-acetylglucosamine)-L-ala-D-glu-meso-2,6-diaminopimeloyl-D-ala-D-ala + UDP in the cytosol. UDP-N-acetylglucosamine-N-acetylmuramyl-(pentapeptide)pyrophosphoryl-undecaprenol N-acetylglucosamine transferase (EC 2.4.1.227), encoded by WP_023069609.1.
- H2O + Palmitoyl-CoA (n-C16:0CoA) => CoA + H+ + Hexadecanoate (n-C16:0) in the cytosol. Fatty-acid-CoA thioesterase (hexadecanoate) (EC 3.1.2.22), no gene assigned.
- H2O + Octanoyl-CoA (n-C8:0CoA) => CoA + H+ + Octanoate (n-C8:0) in the cytosol. Fatty-acid-CoA thioesterase (octanoate), no gene assigned.
- ATP [cytosol] + CoA [cytosol] + H+ [periplasm] + Tetradecenoate (n-C14:1) [periplasm] => AMP [cytosol] + H+ [cytosol] + Diphosphate [cytosol] + Tetradecenoyl-CoA (n-C14:1CoA) [cytosol]. Fatty-acid-CoA ligase (tetradecenoate transport via vectoral Co-A coupling), no gene assigned.
- H2O + Tetradecenoyl-CoA (n-C14:1CoA) => CoA + H+ + Tetradecenoate (n-C14:1) in the cytosol. Fatty-acid-CoA thioesterase (tetradecenoate), no gene assigned.
- ATP [cytosol] + CoA [cytosol] + H+ [periplasm] + Hexadecenoate (n-C16:1) [periplasm] => AMP [cytosol] + H+ [cytosol] + Hexadecenoyl-CoA (n-C16:1CoA) [cytosol] + Diphosphate [cytosol]. Fatty-acid-CoA ligase (hexadecenoate transport via vectoral Co-A coupling), no gene assigned.
- H2O + Hexadecenoyl-CoA (n-C16:1CoA) => CoA + H+ + Hexadecenoate (n-C16:1) in the cytosol. Fatty-acid-CoA thioesterase (hexadecenoate), no gene assigned.
- ATP [cytosol] + CoA [cytosol] + H+ [periplasm] + Octadecanoate (n-C18:0) [periplasm] => AMP [cytosol] + H+ [cytosol] + Diphosphate [cytosol] + Stearoyl-CoA (n-C18:0CoA) [cytosol]. Fatty-acid-CoA ligase (octadecanoate transport via vectoral Co-A coupling), no gene assigned.
- H2O + Stearoyl-CoA (n-C18:0CoA) => CoA + H+ + Octadecanoate (n-C18:0) in the cytosol. Fatty-acid-CoA thioesterase (octadecanoate) (EC 3.1.2.2), no gene assigned.
- Acetyl-CoA + D-Glucosamine 1-phosphate => N-Acetyl-D-glucosamine 1-phosphate + CoA + H+ in the cytosol. Glucosamine-1-phosphate N-acetyltransferase (EC 2.3.1.157), encoded by WP_023065347.1.
- N-Acetyl-D-glucosamine 1-phosphate + H+ + UTP => Diphosphate + UDP-N-acetyl-D-glucosamine in the cytosol. UDP-N-acetylglucosamine diphosphorylase (EC 2.7.7.23), encoded by WP_023065347.1.
- Phosphoenolpyruvate + UDP-N-acetyl-D-glucosamine => Phosphate + UDP-N-acetyl-3-O-(1-carboxyvinyl)-D-glucosamine in the cytosol. UDP-N-acetylglucosamine 1-carboxyvinyltransferase (EC 2.5.1.7), encoded by WP_040484477.1.
- H+ + NADPH + UDP-N-acetyl-3-O-(1-carboxyvinyl)-D-glucosamine => NADP+ + UDP-N-acetylmuramate in the cytosol. UDP-N-acetylenolpyruvoylglucosamine reductase (EC 1.3.1.98), encoded by WP_040484380.1.
- L-Alanine + ATP + UDP-N-acetylmuramate => ADP + H+ + Phosphate + UDP-N-acetylmuramoyl-L-alanine in the cytosol. UDP-N-acetylmuramoyl-L-alanine synthetase (EC 6.3.2.8), encoded by WP_023068102.1.
- ATP + D-Glutamate + UDP-N-acetylmuramoyl-L-alanine => ADP + H+ + Phosphate + UDP-N-acetylmuramoyl-L-alanyl-D-glutamate in the cytosol. UDP-N-acetylmuramoyl-L-alanyl-D-glutamate synthetase (EC 6.3.2.9), encoded by WP_023066604.1.
- Meso-2,6-Diaminoheptanedioate + ATP + UDP-N-acetylmuramoyl-L-alanyl-D-glutamate => ADP + H+ + Phosphate + UDP-N-acetylmuramoyl-L-alanyl-D-gamma-glutamyl-meso-2,6-diaminopimelate in the cytosol. UDP-N-acetylmuramoyl-L-alanyl-D-glutamyl-meso-2,6-diaminopimelate synthetase (EC 6.3.2.13), encoded by WP_023064391.1.
- CTP + D-Glucose 1-phosphate + H+ <=> Diphosphate + CDP-glucose in the cytosol. Alpha-D-glucose cytidylyltransferase (EC 2.7.7.33), no gene assigned.
- CDP-glucose => H2O + CDP-4-dehydro-6-deoxy-D-glucose in the cytosol. CDP glucose 4 6 dehydratase (EC 4.2.1.45), no gene assigned.
- H+ + NADH + CDP-4-dehydro-6-deoxy-D-glucose => H2O + NAD+ + CDP-4-dehydro-3-6-dideoxy-D-glucose in the cytosol. CDP 4 dehydro 6 deoxyglucose reductase, no gene assigned.
- H+ + NADH + CDP-4-dehydro-3-6-dideoxy-D-glucose => NAD+ + CDP-abequose in the cytosol. CDP abequose synthase, no gene assigned.
- CDP-abequose + Undecaprenyl diphosphate galactose-rhamnose-mannose => CDP + H+ + Undecaprenyl diphosphate galactose-rhamnose-mannose-abequose in the cytosol. Abequosyl transferase, no gene assigned.
- Acetyl-CoA + Undecaprenyl diphosphate galactose-rhamnose-mannose-abequose => CoA + Undecaprenyl diphosphate galactose-rhamnose-mannose-abequose-acetyl in the cytosol. O-antigen Acetyl-Transferase, no gene assigned.
- DTTP + D-Glucose 1-phosphate + H+ => DTDPglucose + Diphosphate in the cytosol. Glucose-1-phosphate thymidylyltransferase (EC 2.7.7.24), encoded by WP_023065654.1.
- DTDPglucose => DTDP-4-dehydro-6-deoxy-D-glucose + H2O in the cytosol. DTDPglucose 4,6-dehydratase (EC 4.2.1.46), encoded by WP_023065594.1 or WP_052001805.1.
- DTDP-4-dehydro-6-deoxy-D-glucose => DTDP-4-dehydro-6-deoxy-L-mannose in the cytosol. DTDP-4-dehydrorhamnose 3,5-epimerase (EC 5.1.3.13), encoded by WP_009783380.1.
- DTDP-4-dehydro-6-deoxy-L-mannose + H+ + NADPH => DTDP-L-rhamnose + NADP+ in the cytosol. DTDP-4-dehydrorhamnose reductase (EC 1.1.1.133), encoded by WP_023065493.1 or WP_023069363.1.
- DTDP-L-rhamnose + Undecaprenyl diphosphate galactose => DTDP + H+ + Undecaprenyl diphosphate galactose-rhamnose in the cytosol. Rhamnosyl transferase, no gene assigned.
- GDP-D-mannose + Undecaprenyl diphosphate galactose-rhamnose => GDP + H+ + Undecaprenyl diphosphate galactose-rhamnose-mannose in the cytosol. Mannosyl transferase, no gene assigned.
- D-Glucose 1-phosphate + H+ + UTP => Diphosphate + UDPglucose in the cytosol. UTP-glucose-1-phosphate uridylyltransferase (irreversible) (EC 2.7.7.9), encoded by WP_023065529.1 or WP_023067099.1.
- H2O + 2 NAD+ + UDPglucose => 3 H+ + 2 NADH + UDP-D-glucuronate in the cytosol. UDPglucose 6-dehydrogenase (EC 1.1.1.22), encoded by WP_023068804.1.
- D-Fructose 6-phosphate + L-Glutamine => D-Glucosamine 6-phosphate + L-Glutamate in the cytosol. Glutamine-fructose-6-phosphate transaminase (EC 2.6.1.16), encoded by WP_023067101.1 or WP_023069810.1.
- D-Glucosamine 1-phosphate <=> D-Glucosamine 6-phosphate in the cytosol. Phosphoglucosamine mutase (EC 5.4.2.10), encoded by WP_023064447.1.
- D-Glutamate <=> L-Glutamate in the cytosol. Glutamate racemase (EC 5.1.1.3), encoded by WP_023066226.1.
- GDP + H+ + D-Mannose 1-phosphate => GDP-D-mannose + Phosphate in the cytosol. Mannose-1-phosphate guanylyltransferase (GDP) (EC 2.7.7.22), encoded by WP_023064549.1 or WP_023068094.1.
- GDP-D-mannose + H2O => GDP + H+ + D-Mannose in the cytosol. GDP-mannose mannosyl hydrolase, no gene assigned.
- H2O + 1D-myo-Inositol 1-phosphate => Myo-Inositol + Phosphate in the cytosol. Myo-inositol 1-phosphatase (EC 3.1.3.25), encoded by WP_023068568.1 or WP_040483901.1.
- H2O + Undecaprenyl diphosphate => H+ + Phosphate + Undecaprenyl phosphate in the cytosol. Undecaprenyl-diphosphatase, encoded by WP_023066877.1.
- 2 H+ + Undecaprenyl phosphate + UDPgalactose => UMP + Undecaprenyl diphosphate galactose in the cytosol. Undecaprenol-phosphate galactosephosphotransferase, no gene assigned.